Organism: Eragrostis curvula
Source: MapMan bin assignment (PLAZA 5.0)

Ribosomal arginine N-methyltransferase (3):
EJB05_44326, EJB05_44327, EJB05_52386

MapMan bin: Protein biosynthesis > ribosome biogenesis > ribosome assembly
Identifier: 17.1.4
Parent bin: Protein biosynthesis > ribosome biogenesis
Child terms with annotated genes: Protein biosynthesis > ribosome biogenesis > ribosome assembly > ribosomal protein arginine N-methyltransferase (PRMT3) (3)
